Protein modification > lipidation > glycophosphatidylinositol (GPI) anchor addition > GPI pre-assembly > mannosyltransferase-I complex > stabilizing component PIG-X
Erigeron canadensis, MapMan bin assignment (PLAZA 5.0)

Identifier: 18.3.4.1.3.2
Parent bin: Protein modification > lipidation > glycophosphatidylinositol (GPI) anchor addition > GPI pre-assembly > mannosyltransferase-I complex

Genes assigned to this bin (1):
- ECA240G3323
